EMBL GEMs Fimbriiglobus ruber SP5, a genome-scale metabolic model of Fimbriiglobus ruber SP5: subsystems with one or two reactions
The model file names no subsystems; reactions are grouped by the subsystem or pathway that their identifiers have in BiGG, VMH, KEGG or MetaCyc, so a group may be only a fragment of its pathway.

1. 3-oxoadipyl-CoA thiolase, EC 2.3.1.174
   CoA + 3-Oxoadipyl-CoA -> Acetyl-CoA + Succinyl-CoA  (cytosol)
   Genes: WP_088251749.1
Subsystem: Benzoate degradation

1. Acetoin dehydrogenase
   CoA + NAD+ + R Acetoin -> Acetaldehyde + Acetyl-CoA + H+ + NADH  (cytosol)
   Genes: WP_088255160.1 and WP_088255671.1 and WP_088259027.1
Subsystem: Alternate Carbon, Butanediol Metabolism

1. Acylphosphatase (2), EC 3.6.1.7
   Acetyl phosphate + H2O -> Acetate + H+ + Phosphate  (cytosol)
   Genes: WP_088253741.1
Subsystem: Pyruvate Met

1. Adenylate kinase (Inorganic triphosphate), EC 2.7.4.3
   AMP + Inorganic triphosphate <-> ADP + Diphosphate  (cytosol)
   Genes: WP_088259389.1
2. CTP synthase  NH3, EC 6.3.4.2
   ATP + Ammonium + UTP -> ADP + CTP + 2 H+ + Phosphate  (cytosol)
   Genes: WP_088260825.1
Subsystem: Nucleotide Metabolism

1. 4 amino 5 hydroxymethyl 2 methylpyrimidine synthetase
   5-amino-1-(5-phospho-D-ribosyl)imidazole + 2 H+ -> 4-Amino-5-hydroxymethyl-2-methylpyrimidine + Glycolaldehyde + Phosphate  (cytosol)
   Genes: WP_088255169.1
Subsystem: Thiamine metabolism

1. 4 amino 5 hydroxymethyl 2 methylpyrimidine synthetase
   5-amino-1-(5-phospho-D-ribosyl)imidazole + H2O -> 4-Amino-5-hydroxymethyl-2-methylpyrimidine + Glycolaldehyde + 0.5 O2 + Phosphate  (cytosol)
   Genes: WP_088255169.1
Subsystem: Coenzymes and prosthetic groups

1. Phosphoribosylaminoimidazole carboxylase, EC 4.1.1.21
   5-amino-1-(5-phospho-D-ribosyl)imidazole + CO2 <-> 5-amino-1-(5-phospho-D-ribosyl)imidazole-4-carboxylate + H+  (cytosol)
   Genes: WP_088252529.1 and WP_088260286.1
Subsystem: IMP Biosynthesis

1. Alcohol dehydrogenase  glycerol  NADP, EC 1.1.1.72
   D-Glyceraldehyde + H+ + NADPH -> Glycerol + NADP+  (cytosol)
   Genes: WP_088252107.1 or WP_088254001.1 or WP_088254571.1
2. D-Glyceraldehyde dehydrogenase, EC 1.2.1.3
   D-Glyceraldehyde + H2O + NAD+ -> (R)-Glycerate + 2 H+ + NADH  (cytosol)
   Genes: WP_088258064.1
Subsystem: Glycerolipid metabolism

1. Aldehyde dehydrogenase  formaldehyde  NAD, EC 1.2.1.46
   Formaldehyde + H2O + NAD+ -> Formate + 2 H+ + NADH  (cytosol)
   Genes: WP_088259485.1 or WP_088260114.1 or WP_088260919.1
2. NO
   Nitric oxide + Superoxide anion -> Nitrate  (cytosol)
Subsystem: Redox Metabolism

1. Aldehyde dehydrogenase (indole-3-acetaldehyde, NAD), EC 1.2.1.3
   H2O + NAD+ + Indole 3 acetaldehyde -> 2 H+ + NADH + Indole 3 acetate  (cytosol)
   Genes: WP_088258064.1
2. Tryptophan transaminase, EC 2.6.1.27
   2-Oxoglutarate + L-Tryptophan <-> L-Glutamate + Indolepyruvate  (cytosol)
   Genes: WP_088254036.1 or WP_088257238.1
Subsystem: Tryptophan metabolism

1. Allantoin transport in via proton symport
   Allantoin [extracellular space] + H+ [extracellular space] <-> Allantoin [cytosol] + H+ [cytosol]
2. Nucleoside diphosphate kinase  ATPIDP, EC 2.7.4.6
   ATP + IDP -> ADP + ITP  (cytosol)
   Genes: WP_088253990.1
Subsystem: Purine metabolism

1. Cellobiose phosphorylase, EC 2.4.1.20
   Phosphate + Cellobiose <-> D-Glucose 1-phosphate + D-Glucose  (cytosol)
   Genes: WP_088259370.1
Subsystem: Cellulose Metabolism

1. Choline dehydrogenase, EC 1.1.1.1
   Choline + NAD+ -> Betaine aldehyde + H+ + NADH  (cytosol)
   Genes: WP_088258974.1
Subsystem: Other Amino Acid Metabolism

1. CHOLINE-SULFATASE-RXN, EC 3.1.6.6
   H2O + Choline sulfate -> Choline + H+ + Sulfate  (cytosol)
   Genes: WP_088256146.1
Subsystem: Alternate Carbon and Nitrogen source, Amines and Polyamines Metabolism

1. DHORD3, EC 1.3.3.1
   (S)-Dihydroorotate + Menaquinone 6 <-> Orotate + Menaquinol 6  (cytosol)
   Genes: WP_088255785.1
Subsystem: UTP/CTP de novo Synthesis

1. Decaprenyl synthase, EC 2.5.1.91
   Farnesyl diphosphate + 7 Isopentenyl diphosphate -> 7 Diphosphate + All trans Decaprenyl diphosphate  (cytosol)
   Genes: WP_088260818.1
2. Undecaprenyl-diphosphate synthase
   Isopentenyl diphosphate + All trans Decaprenyl diphosphate -> Diphosphate + Undecaprenyl diphosphate  (cytosol)
   Genes: WP_088260818.1
Subsystem: Polyprenyl Metabolism

1. D Fructose 1 phosphate D glyceraldehyde 3 phosphate lyase, EC 4.1.2.13
   D-Fructose 1-phosphate <-> Dihydroxyacetone phosphate + D-Glyceraldehyde  (cytosol)
2. D sorbitol dehydrogenase  D fructose producing, EC 1.1.1.15
   NAD+ + D-Sorbitol -> D-Fructose + H+ + NADH  (cytosol)
   Genes: WP_088260114.1
Subsystem: Fructose and mannose metabolism

1. Flavodoxin reductase (NADPH)
   2 Flavodoxin semi oxidized + NADPH -> 2 Flavodoxin reduced + H+ + NADP+  (cytosol)
Subsystem: Iron uptake and metabolism

1. Ferredoxin---NADP+ reductase, EC 1.18.1.2
   H+ + NADP+ + 2 Reduced ferredoxin <-> NADPH + 2 Oxidized ferredoxin  (cytosol)
2. Mehler reaction, EC 1.6.3.2
   H+ + NADPH + 0.5 O2 -> H2O + NADP+  (cytosol)
   Genes: WP_088255460.1
Subsystem: Photosynthesis

1. FRDO, EC 1.18.1.2
   NADP+ + Reduced ferredoxin <-> H+ + NADPH + Oxidized ferredoxin  (cytosol)
   Genes: WP_088253772.1 and WP_088253773.1
Subsystem: Respiratory chain

1. Galactose 1 phosphate uridylyltransferase, EC 2.7.7.64
   Alpha-D-Galactose 1-phosphate + H+ + UTP <-> Diphosphate + UDPgalactose  (cytosol)
   Genes: WP_088253593.1
Subsystem: Galactose metabolism

1. Glycine cleavage complex, EC 2.1.2.10
   5,6,7,8-Tetrahydrofolate + S Aminomethyldihydrolipoylprotein -> 5,10-Methylenetetrahydrofolate + Ammonium + Dihydrolipolprotein  (cytosol)
   Genes: WP_088259561.1 or (WP_088259560.1 and WP_088259561.1)
Subsystem: One carbon pool by folate

1. D-glucarate transport via proton symport, reversible
   D-Glucarate [extracellular space] + H+ [extracellular space] <-> D-Glucarate [cytosol] + H+ [cytosol]
   Genes: WP_088260758.1
Subsystem: Putative Transporters

1. Glycolate dehydrogenase (NAD), EC 1.1.1.79
   Glyoxylate + H+ + NADH -> Glycolate + NAD+  (cytosol)
   Genes: WP_088254117.1
2. Glycolate dehydrogenase (NADP), EC 1.1.1.79
   Glyoxylate + H+ + NADPH -> Glycolate + NADP+  (cytosol)
   Genes: WP_088254117.1
Subsystem: Glyoxylate Metabolism

1. Glycolate oxidase, EC 1.1.3.15
   Glycolate + O2 -> Glyoxylate + Hydrogen peroxide  (cytosol)
   Genes: WP_088255448.1 and WP_088257467.1 and WP_088259161.1
Subsystem: Glyoxylate and dicarboxylate metabolism

1. 2-hydroxyhepta-2,4-diene-1,7-dioate isomerase
   2-Hydroxyhepta-2-4-dienedioate <-> 2-Oxohept-3-ene-1,7-dioate  (cytosol)
   Genes: WP_088256092.1
2. 2-oxo-hept-3-ene-1,7-dioate hydratase, EC 4.2.1.-
   H2O + 2-Oxohept-3-ene-1,7-dioate -> 2,4-Dihydroxyhept-2-enedioate  (cytosol)
   Genes: WP_088254114.1
Subsystem: Tyrosine metabolism

1. Isocitrate dehydrogenase (NAD), EC 1.1.1.41
   Isocitrate + NAD+ <-> 2-Oxoglutarate + CO2 + NADH  (cytosol)
   Genes: WP_088260330.1
Subsystem: Citrate cycle (TCA cycle)

1. B-ketoacyl synthetase (palmitate, n-C16:0), EC 2.3.1.85
   Acetyl-CoA + 20 H+ + 7 Malonyl-CoA + 14 NADPH -> 7 CO2 + 8 CoA + 6 H2O + Hexadecanoate (n-C16:0) + 14 NADP+  (cytosol)
   Genes: WP_088252885.1 and WP_088259493.1
Subsystem: Fatty acid elongation

1. Alpha glucosidase, EC 3.2.1.20
   H2O + Maltose -> 2 D-Glucose  (cytosol)
   Genes: WP_088257554.1
Subsystem: Starch and sucrose metabolism

1. Ammomnium proton dissociation
   H+ + Ammonia <-> Ammonium  (cytosol)
   Genes: none (spontaneous)
Subsystem: Other

1. Nucleoside-triphosphatase (ATP), EC 3.6.4.9
   ATP + H2O -> ADP + H+ + Phosphate  (cytosol)
   Genes: WP_088252421.1 or WP_088252812.1 or WP_088252846.1 or WP_088254171.1
2. ATP maintenance requirement, EC 3.6.1.15, 3.6.1.3, 3.6.1.5
   ATP + H2O -> ADP + H+ + Phosphate  (cytosol)
   Genes: none (spontaneous)
Subsystem: Biomass and maintenance functions

1. Oxalate decarboxylase, EC 4.1.1.2
   H+ + Oxalate -> CO2 + Formate  (cytosol)
   Genes: WP_088254227.1 or WP_088255525.1
Subsystem: Photorespiration/Glyoxylate Degredation

1. Pyruvate dehydrogenase (lipoamide), EC 1.2.4.1
   H+ + Pyruvate + Lipoamide -> CO2 + S-Acetyldihydrolipoamide  (cytosol)
   Genes: WP_088251573.1
2. Pyruvate dehydrogenase (dihydrolipoamide) reversible, EC 2.3.1.12
   CoA + S-Acetyldihydrolipoamide <-> Acetyl-CoA + Dihydrolipoamide  (cytosol)
   Genes: WP_088251574.1
Subsystem: Gluconeogenesis

1. Polyphosphate kinase
   ATP + Diphosphate -> ADP + Inorganic triphosphate  (cytosol)
   Genes: WP_088256661.1 or WP_088260691.1
2. Polyphosphate kinase
   ATP + Phosphate -> ADP + Diphosphate  (cytosol)
   Genes: WP_088256661.1
Subsystem: Respiration

1. 4'-Phosphopantothenate:L-cysteine ligase, EC 6.3.2.5
   D-4'-Phosphopantothenate + ATP + L-Cysteine -> N-((R)-4-Phosphopantothenoyl)-L-cysteine + AMP + H+ + Diphosphate  (cytosol)
   Genes: WP_088253853.1
Subsystem: CoA Biosynthesis

1. Phosphoribosylaminoimidazole synthetase, EC 6.3.3.1
   ATP + 2-(Formamido)-N1-(5-phospho-D-ribosyl)acetamidine -> ADP + 5-amino-1-(5-phospho-D-ribosyl)imidazole + H+ + Phosphate  (cytosol)
   Genes: WP_088258716.1
Subsystem: Nucleotides and nucleic acids

1. Pyridoxine oxidase, EC 1.4.3.5
   O2 + Pyridoxine -> Hydrogen peroxide + Pyridoxal  (cytosol)
   Genes: WP_088256352.1
Subsystem: Vitamin B6 metabolism

1. Pyridoxal oxidase, EC 1.4.3.5
   2 Hydrogen peroxide + Pyridoxamine -> 2 H2O + Ammonium + 0.5 O2 + Pyridoxal  (cytosol)
   Genes: WP_088256352.1
Subsystem: Pyridoxine Metabolism

1. Raffinose hydrolyzing enzyme, EC 3.2.1.26
   H2O + Raffinose -> D-Fructose + Melibiose  (cytosol)
   Genes: WP_088255731.1
Subsystem: Raffinose Metabolism

1. Raffinose hydrolase, EC 3.2.1.26
   H2O + Raffinose -> D-Fructose + Melibiose  (periplasm)
   Genes: WP_088255731.1
Subsystem: Alternate Carbon source

1. D sorbitol transport in via proton symport
   H+ [extracellular space] + D-Sorbitol [extracellular space] -> H+ [cytosol] + D-Sorbitol [cytosol]
Subsystem: Secondary transporters

1. Serine-pyruvate aminotransferase, EC 2.6.1.51
   Pyruvate + L-Serine <-> L-Alanine + Hydroxypyruvate  (cytosol)
   Genes: WP_088254662.1
Subsystem: Alanine, aspartate and glutamate metabolism

1. Succinate:fumarate antiporter
   Succinate [cytosol] + Fumarate [extracellular space] <-> Fumarate [cytosol] + Succinate [extracellular space]
   Genes: WP_088259005.1
Subsystem: FUM transport

1. Sucrose transport in via ABC transport
   ATP [cytosol] + H2O [cytosol] + Sucrose [extracellular space] -> ADP [cytosol] + H+ [cytosol] + Phosphate [cytosol] + Sucrose [cytosol]
Subsystem: SUC transport

1. Ferredoxin-sulfite reductase, EC 1.8.7.1
   8 H+ + Sulfite + 6 Reduced ferredoxin -> 3 H2O + Hydrogen sulfide + 6 Oxidized ferredoxin  (cytosol)
   Genes: WP_088252027.1
Subsystem: Sulfur Cysteine and methionine metabolism

1. DTDP-4-dehydrorhamnose reductase, EC 1.1.1.133
   DTDP-L-rhamnose + NADP+ <-> DTDP-4-dehydro-6-deoxy-L-mannose + H+ + NADPH  (cytosol)
   Genes: WP_088251597.1
Subsystem: Lipopolysaccharide biosynthesis

1. Hydrogen peroxide reductase (thioredoxin), EC 1.11.1.16
   Hydrogen peroxide + Reduced thioredoxin -> 2 H2O + Oxidized thioredoxin  (cytosol)
   Genes: WP_088256353.1 or (WP_088256374.1 and WP_088260269.1) or (WP_088257132.1 and WP_088258072.1)
Subsystem: Cofactor and Prosthetic Group Metabolism

1. Urease, EC 3.5.1.5
   2 H+ + H2O + Urea -> CO2 + 2 Ammonium  (cytosol)
   Genes: WP_088256281.1 and WP_088256282.1 and WP_088256283.1
Subsystem: UREA CYCLE

1. Xylanase (endo-acting) (extracellular)
   H2O + Xylan (12 backbone units, 3 glcur side chain) -> Xylan (4 backbone units, 1 glcur side chain) + Xylan (8 backbone units, 2 glcur side chain)  (extracellular space)
   Genes: WP_088252368.1
2. Xylanase (endo-acting) (extracellular)
   H2O + Xylan (8 backbone units, 2 glcur side chain) -> 2 Xylan (4 backbone units, 1 glcur side chain)  (extracellular space)
   Genes: WP_088252368.1
Subsystem: Xylan Metabolism